Organism: Oropetium thomaeum
Source: MapMan bin assignment (PLAZA 5.0)

Genes assigned to this bin (1):
- Ot_Chr6_g23801

MapMan bin: Amino acid metabolism > degradation > arginine > arginase
Identifier: 4.2.1.1
Parent bin: Amino acid metabolism > degradation > arginine
